CTP biosynthesis via de novo pathway in Grimontia celer

Class: Pyrimidine metabolism. Proteins placed by automatic annotation (unreviewed entries).

Sub-pathway: UDP from UMP (UMPK route)
Step 1 of 1: UMP kinase (EC 2.7.4.22). Genes: pyrH (GCE9029_04802, A0A128FE58)
  UMP + ATP = UDP + ADP [RHEA:24400]

Sub-pathway: CTP from UDP
Step 2 of 2: CTP synthase (glutamine hydrolyzing) (EC 6.3.4.2). Genes: pyrG (GCE9029_03997, A0A128FAC5)
  UTP + L-glutamine + ATP + H2O = CTP + L-glutamate + ADP + phosphate + 2 H(+) [RHEA:26426]
  UTP + NH4(+) + ATP = CTP + ADP + phosphate + 2 H(+) [RHEA:16597]
  L-glutamine + H2O = L-glutamate + NH4(+) [RHEA:15889]
